Clusters of the STRING functional association network
Organism: Streptosporangium amethystogenes
Each line gives the genes, then the name.

GCA_000721075_03086; GCA_000721075_03087; GCA_000721075_03088; GCA_000721075_03089; GCA_000721075_03090 -> Mixed, incl. Furfural degradation, and Helix_turn_helix isocitrate lyase regulation
GCA_000721075_02584; GCA_000721075_02585; GCA_000721075_02586; GCA_000721075_02587; GCA_000721075_02588 -> Mixed, incl. Dipeptidyl peptidase IV (DPP IV) N-terminal region, and N-acylphosphatidylethanolamine-specific phospholipase D activity
GCA_000721075_05031; GCA_000721075_05032; GCA_000721075_05033; GCA_000721075_05034; GCA_000721075_05035; GCA_000721075_05036; GCA_000721075_05037 -> Mixed, incl. 3-Oxoacyl-[acyl-carrier-protein (ACP)] synthase III, and Helix_turn_helix, Arsenical Resistance Operon Repressor
GCA_000721075_01516; GCA_000721075_03481; GCA_000721075_03482; GCA_000721075_04558; GCA_000721075_07048 -> Mixed, incl. NYN domain, and Homoserine kinase activity
GCA_000721075_00047; GCA_000721075_00182; GCA_000721075_00183; GCA_000721075_00231; GCA_000721075_00500; GCA_000721075_00501; GCA_000721075_01091; GCA_000721075_01147; GCA_000721075_01171; GCA_000721075_01205; GCA_000721075_01792; GCA_000721075_01793; GCA_000721075_01910; GCA_000721075_01911; GCA_000721075_01912; GCA_000721075_01938; GCA_000721075_01943; GCA_000721075_01963; GCA_000721075_02449; GCA_000721075_02605; GCA_000721075_02606; GCA_000721075_02736; GCA_000721075_02737; GCA_000721075_03065; GCA_000721075_03080; GCA_000721075_03097; GCA_000721075_03242; GCA_000721075_03282; GCA_000721075_03458; GCA_000721075_03476; GCA_000721075_03748; GCA_000721075_03777; GCA_000721075_04223; GCA_000721075_04867; GCA_000721075_05019; GCA_000721075_05042; GCA_000721075_05043; GCA_000721075_05044; GCA_000721075_05045; GCA_000721075_05046; GCA_000721075_05047; GCA_000721075_05048; GCA_000721075_05053; GCA_000721075_05276; GCA_000721075_05452; GCA_000721075_05630; GCA_000721075_05884; GCA_000721075_06150; GCA_000721075_06262; GCA_000721075_06388; GCA_000721075_06455; GCA_000721075_06505; GCA_000721075_06506; GCA_000721075_06902; GCA_000721075_06966; GCA_000721075_07098; GCA_000721075_07099; GCA_000721075_07299; GCA_000721075_07490; GCA_000721075_07979 -> Mostly uncharacterized, incl. Dynamin family, and Integrin alpha (beta-propellor repeats).
GCA_000721075_00182; GCA_000721075_00183; GCA_000721075_00500; GCA_000721075_00501; GCA_000721075_01091; GCA_000721075_01147; GCA_000721075_01171; GCA_000721075_01205; GCA_000721075_01910; GCA_000721075_01911; GCA_000721075_01912; GCA_000721075_01943; GCA_000721075_01963; GCA_000721075_02605; GCA_000721075_02606; GCA_000721075_03080; GCA_000721075_03097; GCA_000721075_03242; GCA_000721075_03748; GCA_000721075_04223; GCA_000721075_04867; GCA_000721075_05042; GCA_000721075_05043; GCA_000721075_05044; GCA_000721075_05045; GCA_000721075_05046; GCA_000721075_05047; GCA_000721075_05048; GCA_000721075_05276; GCA_000721075_05452; GCA_000721075_05630; GCA_000721075_05884; GCA_000721075_06150; GCA_000721075_06262; GCA_000721075_06388; GCA_000721075_06505; GCA_000721075_06506; GCA_000721075_07490; GCA_000721075_07979 -> Mostly uncharacterized, incl. Dynamin family, and DegT/DnrJ/EryC1/StrS aminotransferase family
GCA_000721075_00500; GCA_000721075_00501; GCA_000721075_01091; GCA_000721075_01147; GCA_000721075_01171; GCA_000721075_01910; GCA_000721075_01911; GCA_000721075_01912; GCA_000721075_01943; GCA_000721075_02605; GCA_000721075_02606; GCA_000721075_03080; GCA_000721075_03097; GCA_000721075_03242; GCA_000721075_03748; GCA_000721075_04223; GCA_000721075_05276; GCA_000721075_05452; GCA_000721075_05630 -> Mixed, incl. Dynamin family, and DegT/DnrJ/EryC1/StrS aminotransferase family
GCA_000721075_00500; GCA_000721075_00501; GCA_000721075_01091; GCA_000721075_01147; GCA_000721075_01943; GCA_000721075_02605; GCA_000721075_02606; GCA_000721075_03080; GCA_000721075_03748; GCA_000721075_04223; GCA_000721075_05452; GCA_000721075_05630 -> Mixed, incl. Dynamin family, and Transglycosylase SLT domain
GCA_000721075_00500; GCA_000721075_00501; GCA_000721075_01147; GCA_000721075_03080; GCA_000721075_04223 -> Dynamin family, and Sigma factor activity
GCA_000721075_01171; GCA_000721075_01912; GCA_000721075_03097; GCA_000721075_03242; GCA_000721075_05276 -> Mixed, incl. D-alanine-D-alanine ligase activity, and Protein of unknown function (DUF998)
GCA_000721075_00182; GCA_000721075_00183; GCA_000721075_01205; GCA_000721075_01963; GCA_000721075_04867; GCA_000721075_05042; GCA_000721075_05043; GCA_000721075_05044; GCA_000721075_05045; GCA_000721075_05046; GCA_000721075_05047; GCA_000721075_05048; GCA_000721075_05884; GCA_000721075_06150; GCA_000721075_06262; GCA_000721075_06388; GCA_000721075_07490; GCA_000721075_07979 -> Mostly uncharacterized, incl. Cellulose biosynthesis protein BcsQ, and Tetratricopeptide repeat
GCA_000721075_00182; GCA_000721075_00183; GCA_000721075_01205; GCA_000721075_01963; GCA_000721075_04867; GCA_000721075_05884; GCA_000721075_06150; GCA_000721075_06262; GCA_000721075_06388; GCA_000721075_07490; GCA_000721075_07979 -> Mostly uncharacterized, incl. Tetratricopeptide repeat, and Integrin alpha (beta-propellor repeats).
GCA_000721075_01205; GCA_000721075_01963; GCA_000721075_05884; GCA_000721075_06150; GCA_000721075_07490; GCA_000721075_07979 -> Mixed, incl. Tetratricopeptide repeat, and Integrin alpha (beta-propellor repeats).
GCA_000721075_00182; GCA_000721075_00183; GCA_000721075_04867; GCA_000721075_06262; GCA_000721075_06388 -> Mixed, incl. Non-homologous end-joining, and Polyketide cyclase / dehydrase and lipid transport
GCA_000721075_05042; GCA_000721075_05043; GCA_000721075_05044; GCA_000721075_05045; GCA_000721075_05046; GCA_000721075_05047; GCA_000721075_05048 -> Mixed, incl. Cellulose biosynthesis protein BcsQ, and Glycosyl hydrolases family 16
GCA_000721075_00047; GCA_000721075_00231; GCA_000721075_01938; GCA_000721075_02449; GCA_000721075_03065; GCA_000721075_03282; GCA_000721075_03458; GCA_000721075_03476; GCA_000721075_05053; GCA_000721075_06455; GCA_000721075_06902; GCA_000721075_06966; GCA_000721075_07098; GCA_000721075_07099; GCA_000721075_07299 -> Mostly uncharacterized, incl. Response to tellurium ion, and Polysaccharide lyase family 8, super-sandwich domain
GCA_000721075_00047; GCA_000721075_01938; GCA_000721075_02449; GCA_000721075_05053; GCA_000721075_06455; GCA_000721075_06902 -> Mixed, incl. Polysaccharide lyase family 8, super-sandwich domain, and SMI1 / KNR4 family
GCA_000721075_00231; GCA_000721075_03065; GCA_000721075_03458; GCA_000721075_03476; GCA_000721075_06966 -> Mixed, incl. Response to tellurium ion, and OsmC-like protein
GCA_000721075_01927; GCA_000721075_03326; GCA_000721075_03734; GCA_000721075_04836; GCA_000721075_04837; GCA_000721075_04838; GCA_000721075_04839 -> Mixed, incl. Peptidase propeptide and YPEB domain, and Cellular response to aldehyde
GCA_000721075_01913; GCA_000721075_03055; GCA_000721075_03059; GCA_000721075_03060; GCA_000721075_03061; GCA_000721075_03062; GCA_000721075_03063; GCA_000721075_03064; GCA_000721075_03085; GCA_000721075_03869 -> Mixed, incl. Acetyltransferase (GNAT) domain, and Glycolipid metabolic process
GCA_000721075_01913; GCA_000721075_03055; GCA_000721075_03059; GCA_000721075_03085; GCA_000721075_03869 -> Mixed, incl. Acetyltransferase (GNAT) domain, and Glycolipid metabolic process
GCA_000721075_03060; GCA_000721075_03061; GCA_000721075_03062; GCA_000721075_03063; GCA_000721075_03064 -> Acetyltransferase (GNAT) domain, and Glycosyl transferase family 2
GCA_000721075_05824; GCA_000721075_05825; GCA_000721075_05826; GCA_000721075_05827; GCA_000721075_05828; GCA_000721075_05832; GCA_000721075_05833; GCA_000721075_05834; GCA_000721075_05836; GCA_000721075_05837 -> Mixed, incl. Taxis, and Thioredoxin
GCA_000721075_05824; GCA_000721075_05825; GCA_000721075_05826; GCA_000721075_05827; GCA_000721075_05828 -> Mixed, incl. Thioredoxin, and DoxX
GCA_000721075_05832; GCA_000721075_05833; GCA_000721075_05834; GCA_000721075_05836; GCA_000721075_05837 -> Mixed, incl. Taxis, and This entry represents the C-terminal ligand binding domain of many members of the GntR family. This domain probably binds to a range of effector molecules that regulate the transcription of genes through the action of the N-terminal DNA-binding ...
GCA_000721075_03642; GCA_000721075_05474; GCA_000721075_05475; GCA_000721075_05476; GCA_000721075_05477; GCA_000721075_05478; GCA_000721075_06106; GCA_000721075_06107; GCA_000721075_06108; GCA_000721075_06109 -> Mixed, incl. CHAT domain, and Subtilase family
GCA_000721075_05474; GCA_000721075_05475; GCA_000721075_05476; GCA_000721075_05477; GCA_000721075_05478 -> Mixed, incl. CHAT domain, and Hemerythrin HHE cation binding domain
GCA_000721075_02547; GCA_000721075_02548; GCA_000721075_02549; GCA_000721075_04267; GCA_000721075_04268 -> Mixed, incl. PRC-barrel domain, and Transglycosylase SLT domain
GCA_000721075_00350; GCA_000721075_00986; GCA_000721075_01346; GCA_000721075_01347; GCA_000721075_01348; GCA_000721075_01349; GCA_000721075_01350; GCA_000721075_01351; GCA_000721075_01352; GCA_000721075_01353; GCA_000721075_01354; GCA_000721075_01355; GCA_000721075_01356; GCA_000721075_01357; GCA_000721075_01358; GCA_000721075_01359; GCA_000721075_01455; GCA_000721075_01600; GCA_000721075_01601; GCA_000721075_01603; GCA_000721075_01901; GCA_000721075_01902; GCA_000721075_01903; GCA_000721075_01904; GCA_000721075_03066; GCA_000721075_05169; GCA_000721075_06880 -> Mostly uncharacterized, incl. Capsule organization, and Lipoprotein metabolic process
GCA_000721075_00350; GCA_000721075_00986; GCA_000721075_01346; GCA_000721075_01347; GCA_000721075_01348; GCA_000721075_01349; GCA_000721075_01350; GCA_000721075_01351; GCA_000721075_01352; GCA_000721075_01353; GCA_000721075_01354; GCA_000721075_01355; GCA_000721075_01356; GCA_000721075_01357; GCA_000721075_01358; GCA_000721075_01359; GCA_000721075_01455; GCA_000721075_03066; GCA_000721075_05169; GCA_000721075_06880 -> Mixed, incl. Capsule organization, and Lipoprotein metabolic process
GCA_000721075_00350; GCA_000721075_00986; GCA_000721075_01350; GCA_000721075_01351; GCA_000721075_01352; GCA_000721075_01353; GCA_000721075_01354; GCA_000721075_01355; GCA_000721075_01356; GCA_000721075_01357; GCA_000721075_01359; GCA_000721075_01455; GCA_000721075_03066; GCA_000721075_05169; GCA_000721075_06880 -> Mixed, incl. Lipoprotein metabolic process, and Bacterial extracellular solute-binding protein
GCA_000721075_01350; GCA_000721075_01351; GCA_000721075_01352; GCA_000721075_01353; GCA_000721075_01354; GCA_000721075_01355; GCA_000721075_01356; GCA_000721075_01357; GCA_000721075_01359; GCA_000721075_03066 -> Mixed, incl. Lipoprotein metabolic process, and Demethylmenaquinone methyltransferase activity
GCA_000721075_01354; GCA_000721075_01355; GCA_000721075_01356; GCA_000721075_01357; GCA_000721075_01359 -> Mixed, incl. Capsule organization, and Lipoprotein metabolic process
GCA_000721075_00350; GCA_000721075_00986; GCA_000721075_01455; GCA_000721075_05169; GCA_000721075_06880 -> Mixed, incl. Bacterial extracellular solute-binding protein, and Cell cycle
GCA_000721075_01208; GCA_000721075_01209; GCA_000721075_02021; GCA_000721075_02022; GCA_000721075_04669 -> Tetracyclin repressor-like, C-terminal domain, and KR domain
GCA_000721075_00114; GCA_000721075_00116; GCA_000721075_00137; GCA_000721075_00446; GCA_000721075_00469; GCA_000721075_00470; GCA_000721075_00661; GCA_000721075_00866; GCA_000721075_01308; GCA_000721075_01537; GCA_000721075_02441; GCA_000721075_02442; GCA_000721075_02443; GCA_000721075_02444; GCA_000721075_02445; GCA_000721075_02446; GCA_000721075_02447; GCA_000721075_02626; GCA_000721075_03280; GCA_000721075_03394; GCA_000721075_03455; GCA_000721075_03700; GCA_000721075_03750; GCA_000721075_03751; GCA_000721075_03964; GCA_000721075_03965; GCA_000721075_04191; GCA_000721075_04198; GCA_000721075_04232; GCA_000721075_04233; GCA_000721075_04324; GCA_000721075_04999; GCA_000721075_05000; GCA_000721075_05001; GCA_000721075_06482; GCA_000721075_06656; GCA_000721075_07147; GCA_000721075_07575; GCA_000721075_07576; GCA_000721075_07577; GCA_000721075_07578; GCA_000721075_07793 -> Mixed, incl. Domain of unknown function (DUF1707), and PspC domain
GCA_000721075_00446; GCA_000721075_00469; GCA_000721075_00470; GCA_000721075_00866; GCA_000721075_01537; GCA_000721075_02441; GCA_000721075_02442; GCA_000721075_02443; GCA_000721075_02444; GCA_000721075_02445; GCA_000721075_02446; GCA_000721075_02626; GCA_000721075_03394; GCA_000721075_03700; GCA_000721075_03750; GCA_000721075_03751; GCA_000721075_04191; GCA_000721075_04198; GCA_000721075_04232; GCA_000721075_04233; GCA_000721075_04324; GCA_000721075_04999; GCA_000721075_05000; GCA_000721075_05001; GCA_000721075_06482; GCA_000721075_07147; GCA_000721075_07575; GCA_000721075_07576; GCA_000721075_07577; GCA_000721075_07578; GCA_000721075_07793 -> Mixed, incl. Domain of unknown function (DUF1707), and PmbA/TldA metallopeptidase domain 1
GCA_000721075_00446; GCA_000721075_00469; GCA_000721075_00470; GCA_000721075_00866; GCA_000721075_01537; GCA_000721075_02626; GCA_000721075_03394; GCA_000721075_03700; GCA_000721075_03750; GCA_000721075_03751; GCA_000721075_04191; GCA_000721075_04198; GCA_000721075_04232; GCA_000721075_04233; GCA_000721075_04324; GCA_000721075_04999; GCA_000721075_05000; GCA_000721075_05001; GCA_000721075_06482; GCA_000721075_07147; GCA_000721075_07575; GCA_000721075_07576; GCA_000721075_07577; GCA_000721075_07578; GCA_000721075_07793 -> Mixed, incl. Domain of unknown function (DUF1707), and PmbA/TldA metallopeptidase domain 1
